Organism: Riemerella anatipestifer ATCC 11845 = DSM 15868. Proteins placed by automatic annotation (unreviewed entries).

Sub-pathway: XMP from IMP
Step 1 of 1: IMP dehydrogenase (EC 1.1.1.205). Genes: guaB (RA0C_1754, E4TCX2)
  IMP + NAD(+) + H2O = XMP + NADH + H(+) [RHEA:11708]

Pathway: XMP biosynthesis via de novo pathway (purine metabolism) in Riemerella anatipestifer ATCC 11845 = DSM 15868.
